Menaquinone biosynthesis in Streptomyces afghaniensis 772

Class: Quinol/quinone metabolism. Proteins placed by automatic annotation (unreviewed entries).

Sub-pathway: menaquinol from 1,4-dihydroxy-2-naphthoate
Step 2 of 2: demethylmenaquinone methyltransferase (EC 2.1.1.163). Genes: menG (STAFG_4701, S4NIM0)
  a 2-demethylmenaquinol + S-adenosyl-L-methionine = a menaquinol + S-adenosyl-L-homocysteine + H(+) [RHEA:42640]

Not placed at a step:
Member: futalosine hydrolase (EC 3.2.2.26). Genes: mqnB (STAFG_4596, S4MS39)
  futalosine + H2O = dehypoxanthine futalosine + hypoxanthine [RHEA:25904]
Member: aminodeoxyfutalosine synthase (EC 2.5.1.120). Genes: mqnE (STAFG_1481, S4MWT7)
  3-[(1-carboxyvinyl)-oxy]benzoate + S-adenosyl-L-methionine + H2O = 6-amino-6-deoxyfutalosine + hydrogencarbonate + L-methionine + H(+) [RHEA:33075]
Member: cyclic dehypoxanthinyl futalosine synthase (EC 1.21.98.1). Genes: mqnC (STAFG_3744, S4MI41)
  dehypoxanthine futalosine + S-adenosyl-L-methionine = cyclic dehypoxanthinylfutalosinate + 5'-deoxyadenosine + L-methionine + H(+) [RHEA:33083]
Member: 5,8-dihydroxy-2-naphthoate synthase (EC 4.1.99.29). Genes: mqnD (STAFG_4595, S4NIY8)
  cyclic dehypoxanthinylfutalosinate = 1,4-dihydroxy-6-naphthoate + dihydroxyacetone [RHEA:33087]
Member: chorismate dehydratase (EC 4.2.1.151). Genes: mqnA (STAFG_1616, S4MWM4)
  chorismate = 3-[(1-carboxyvinyl)-oxy]benzoate + H2O [RHEA:40051]
Other members. Genes: STAFG_8309 (S4MGD9)
